A KEGG organism pathway
Organism: Thalassoporum mexicanum (Prokaryotes > Bacteria > Cyanobacteriota > Thalassoporum)
The steps and any description are KEGG's general ones. This genome's genes are matched to them by orthology.

Reaction sequence 1
Step 1: D-Glyceraldehyde 3-phosphate + Pyruvate <=> 1-Deoxy-D-xylulose 5-phosphate. Pyruvate + D-Glyceraldehyde 3-phosphate <=> 1-Deoxy-D-xylulose 5-phosphate + CO2 (R05636, EC 2.2.1.7). Catalysed by 1-deoxy-D-xylulose-5-phosphate synthase: Pse7367_3177.
Step 2: 1-Deoxy-D-xylulose 5-phosphate => 2-C-Methyl-D-erythritol 4-phosphate. 2-C-Methyl-D-erythritol 4-phosphate + NADP+ <=> 1-Deoxy-D-xylulose 5-phosphate + NADPH + H+ (R05688, EC 1.1.1.267). Catalysed by 1-deoxy-D-xylulose-5-phosphate reductoisomerase: Pse7367_2612.
Step 3: 2-C-Methyl-D-erythritol 4-phosphate => 4-(Cytidine 5'-diphospho)-2-C-methyl-D-erythritol. 2-C-Methyl-D-erythritol 4-phosphate + CTP <=> 4-(Cytidine 5'-diphospho)-2-C-methyl-D-erythritol + Diphosphate (R05633, EC 2.7.7.60). Catalysed by 2-C-methyl-D-erythritol 4-phosphate cytidylyltransferase: Pse7367_0102.
Step 4: 4-(Cytidine 5'-diphospho)-2-C-methyl-D-erythritol => 2-Phospho-4-(cytidine 5'-diphospho)-2-C-methyl-D-erythritol. 4-(Cytidine 5'-diphospho)-2-C-methyl-D-erythritol + ATP <=> 2-Phospho-4-(cytidine 5'-diphospho)-2-C-methyl-D-erythritol + ADP (R05634, EC 2.7.1.148). Catalysed by 4-diphosphocytidyl-2-C-methyl-D-erythritol kinase: Pse7367_3598.
Step 5: 2-Phospho-4-(cytidine 5'-diphospho)-2-C-methyl-D-erythritol => 2-C-Methyl-D-erythritol 2,4-cyclodiphosphate. 2-Phospho-4-(cytidine 5'-diphospho)-2-C-methyl-D-erythritol <=> 2-C-Methyl-D-erythritol 2,4-cyclodiphosphate + CMP (R05637, EC 4.6.1.12). Catalysed by 2-C-methyl-D-erythritol 2,4-cyclodiphosphate synthase: Pse7367_2022.
Step 6: 2-C-Methyl-D-erythritol 2,4-cyclodiphosphate => 1-Hydroxy-2-methyl-2-butenyl 4-diphosphate. 2-C-Methyl-D-erythritol 2,4-cyclodiphosphate + 2 Reduced ferredoxin <=> 1-Hydroxy-2-methyl-2-butenyl 4-diphosphate + H2O + 2 Oxidized ferredoxin (R08689, EC 1.17.7.1). Catalysed by (E)-4-hydroxy-3-methylbut-2-enyl-diphosphate synthase: Pse7367_3009. Alternatively: 1-Hydroxy-2-methyl-2-butenyl 4-diphosphate + H2O + Oxidized flavodoxin <=> 2-C-Methyl-D-erythritol 2,4-cyclodiphosphate + Reduced flavodoxin (R10859, EC 1.17.7.3). Catalysed by (E)-4-hydroxy-3-methylbut-2-enyl-diphosphate synthase: Pse7367_3009.
Step 7: 1-Hydroxy-2-methyl-2-butenyl 4-diphosphate => Isopentenyl diphosphate. 1-Hydroxy-2-methyl-2-butenyl 4-diphosphate + 2 Reduced ferredoxin + 2 H+ <=> Isopentenyl diphosphate + 2 Oxidized ferredoxin + H2O (R05884, EC 1.17.7.4). Catalysed by 4-hydroxy-3-methylbut-2-en-1-yl diphosphate reductase: Pse7367_2597.
Step 8: Isopentenyl diphosphate <=> Dimethylallyl diphosphate (R01123, EC 5.3.3.2). Catalysed by isopentenyl-diphosphate Delta-isomerase: Pse7367_2268.

Reaction sequence 2
Step 1: Dimethylallyl diphosphate + Isopentenyl diphosphate => Geranyl diphosphate. Dimethylallyl diphosphate + Isopentenyl diphosphate <=> Diphosphate + Geranyl diphosphate (R01658, EC 2.5.1.1). Catalysed by geranylgeranyl diphosphate synthase, type II: Pse7367_3485.
Step 2: Geranyl diphosphate + Isopentenyl diphosphate => trans,trans-Farnesyl diphosphate. Geranyl diphosphate + Isopentenyl diphosphate <=> Diphosphate + trans,trans-Farnesyl diphosphate (R02003, EC 2.5.1.10). Catalysed by geranylgeranyl diphosphate synthase, type II: Pse7367_3485.
Step 3: trans,trans-Farnesyl diphosphate + Isopentenyl diphosphate => Geranylgeranyl diphosphate. trans,trans-Farnesyl diphosphate + Isopentenyl diphosphate <=> Diphosphate + Geranylgeranyl diphosphate (R02061, EC 2.5.1.29). Catalysed by geranylgeranyl diphosphate synthase, type II: Pse7367_3485.

Further reactions
* trans-Anhydromevalonate 5-phosphate => Isopentenyl phosphate. trans-Anhydromevalonate 5-phosphate <=> Isopentenyl phosphate + CO2 (R12895, EC 4.1.1.126). Catalysed by flavin prenyltransferase: Pse7367_1288.
* 1-Hydroxy-2-methyl-2-butenyl 4-diphosphate => Dimethylallyl diphosphate. Dimethylallyl diphosphate + 2 Oxidized ferredoxin + H2O <=> 1-Hydroxy-2-methyl-2-butenyl 4-diphosphate + 2 Reduced ferredoxin + 2 H+ (R08210, EC 1.17.7.4). Catalysed by 4-hydroxy-3-methylbut-2-en-1-yl diphosphate reductase: Pse7367_2597.
* Geranyl diphosphate => all-trans-Nonaprenyl diphosphate. Geranyl diphosphate + 7 Isopentenyl diphosphate <=> all-trans-Nonaprenyl diphosphate + 7 Diphosphate (R09250, EC 2.5.1.84). Catalysed by all-trans-nonaprenyl-diphosphate synthase: Pse7367_3398.
* trans,trans-Farnesyl diphosphate => di-trans,poly-cis-Undecaprenyl diphosphate. trans,trans-Farnesyl diphosphate + 8 Isopentenyl diphosphate <=> di-trans,poly-cis-Undecaprenyl diphosphate + 8 Diphosphate (R06447, EC 2.5.1.31). Catalysed by undecaprenyl diphosphate synthase: Pse7367_1044, Pse7367_2004.
* Geranylgeranyl diphosphate => Phytyl diphosphate. Geranylgeranyl diphosphate + 3 H+ + 3 NADPH <=> Phytyl diphosphate + 3 NADP+ (R02063, EC 1.3.1.83). Catalysed by geranylgeranyl diphosphate/geranylgeranyl-bacteriochlorophyllide a reductase: Pse7367_0953.
* Geranylgeranyl diphosphate => all-trans-Nonaprenyl diphosphate. Geranylgeranyl diphosphate + 5 Isopentenyl diphosphate <=> all-trans-Nonaprenyl diphosphate + 5 Diphosphate (R09251, EC 2.5.1.85). Catalysed by all-trans-nonaprenyl-diphosphate synthase: Pse7367_3398.

Compounds on the reference map, across all species
Pyruvate; Acetyl-CoA; D-Glyceraldehyde 3-phosphate; Isopentenyl diphosphate; Dimethylallyl diphosphate; Acetoacetyl-CoA; Geranyl diphosphate; Geranylgeranyl diphosphate; (S)-3-Hydroxy-3-methylglutaryl-CoA; (R)-Mevalonate; trans,trans-Farnesyl diphosphate; (R)-5-Phosphomevalonate; (2E,6E)-Farnesol; (R)-5-Diphosphomevalonate; all-trans-Hexaprenyl diphosphate; cis-1,4-Polyisoprene; 2-trans,6-trans-Farnesal; all-trans-Nonaprenyl diphosphate; all-trans-Octaprenyl diphosphate; all-trans-Heptaprenyl diphosphate; Protein C-terminal S-farnesyl-L-cysteine; di-trans,poly-cis-Undecaprenyl diphosphate; Protein C-terminal S-farnesyl-L-cysteine methyl ester; Phytyl diphosphate; ditrans,polycis-Polyprenyl diphosphate; Polyprenol; 2-C-Methyl-D-erythritol 4-phosphate; 4-(Cytidine 5'-diphospho)-2-C-methyl-D-erythritol; 2-Phospho-4-(cytidine 5'-diphospho)-2-C-methyl-D-erythritol; 1-Deoxy-D-xylulose 5-phosphate; 2-C-Methyl-D-erythritol 2,4-cyclodiphosphate; 1-Hydroxy-2-methyl-2-butenyl 4-diphosphate; Isoprene; 2-cis,6-trans-Farnesyl diphosphate; all-trans-Decaprenyl diphosphate; trans,octacis-Decaprenyl diphosphate; Farnesylcysteine; 2-cis,6-cis-Farnesyl diphosphate; tritrans,heptacis-Undecaprenyl diphosphate; trans,polycis-Polyprenyl diphosphate; S-Farnesyl protein; trans,trans-Farnesyl phosphate; Isopentenyl phosphate; (R)-Mevalonate 3-phosphate; (R)-Mevalonate 3,5-bisphosphate; trans-Anhydromevalonate 5-phosphate

The pathway described above: Terpenoid backbone biosynthesis - Thalassoporum mexicanum
KEGG pathway pseu00900
Class: Metabolism > Metabolism of terpenoids and polyketides

Terpenoids, also known as isoprenoids, are a large class of natural products consisting of isoprene (C5) units. There are two biosynthetic pathways, the mevalonate pathway and the non-mevalonate pathway or the MEP/DOXP pathway, for the terpenoid building blocks: isopentenyl diphosphate (IPP) and dimethylallyl diphosphate (DMAPP). The action of prenyltransferases then generates higher-order building blocks: geranyl diphosphate (GPP), farsenyl diphosphate (FPP), and geranylgeranyl diphosphate (GGPP), which are the precursors of monoterpenoids (C10), sesquiterpenoids (C15), and diterpenoids (C20), respectively. Condensation of these building blocks gives rise to the precursors of sterols (C30) and carotenoids (C40). The MEP/DOXP pathway is absent in higher animals and fungi, but in green plants the MEP/DOXP and mevalonate pathways co-exist in separate cellular compartments. The MEP/DOXP pathway, operating in the plastids, is responsible for the formation of essential oil monoterpenes and linalyl acetate, some sesquiterpenes, diterpenes, and carotenoids and phytol. The mevalonate pathway, operating in the cytosol, gives rise to triterpenes, sterols, and most sesquiterpenes.

Modules complete in this genome
* C10-C20 isoprenoid biosynthesis, bacteria (M00364)
* C5 isoprenoid biosynthesis, non-mevalonate pathway (M00096)

Related pathways
* Glycolysis / Gluconeogenesis; Ubiquinone and other terpenoid-quinone biosynthesis; Cysteine and methionine metabolism; Carotenoid biosynthesis
